GMP biosynthesis in Anaerovibrio slackiae

Class: Purine metabolism. Proteins placed by automatic annotation (unreviewed entries).

Sub-pathway: GMP from XMP (L-Gln route)
Step 1 of 1: GMP synthase (glutamine-hydrolyzing) (EC 6.3.5.2). Genes: guaA (FYJ84_00270, A0A6I2U7E5)
  XMP + L-glutamine + ATP + H2O = GMP + L-glutamate + AMP + diphosphate + 2 H(+) [RHEA:11680]
